AMP biosynthesis via salvage pathway in Streptomyces pluripotens

Class: Purine metabolism. Proteins placed by automatic annotation (unreviewed entries).

Sub-pathway: AMP from ADP
Step 1 of 1: adenylate kinase (EC 2.7.4.3). Genes: adk (LK07_13305, A0A221NYG7)
  AMP + ATP = 2 ADP [RHEA:12973]

Sub-pathway: AMP from adenine
Step 1 of 1: adenine phosphoribosyltransferase (EC 2.4.2.7). Genes: apt (LK07_05350, A0A221NUP7)
  AMP + diphosphate = 5-phospho-alpha-D-ribose 1-diphosphate + adenine [RHEA:16609]
